(S)-allantoin degradation in Streptomyces viridochromogenes DSM 40736

Class: Nitrogen metabolism. Proteins placed by automatic annotation (unreviewed entries).

Sub-pathway: (S)-ureidoglycolate from allantoate (aminidohydrolase route)
Step 1 of 1: allantoicase (EC 3.5.3.4). Genes: alc (SSQG_06378, D9X432)
  allantoate + H2O = (S)-ureidoglycolate + urea [RHEA:11016]
